2-deoxy-D-ribose 1-phosphate degradation in Clostridium niameyense

Class: Carbohydrate degradation. Proteins placed by automatic annotation (unreviewed entries).

Sub-pathway: D-glyceraldehyde 3-phosphate and acetaldehyde from 2-deoxy-alpha-D-ribose 1-phosphate
Step 2 of 2: deoxyribose-phosphate aldolase (EC 4.1.2.4). Genes: deoC (FDF74_04040, A0A6M0R840)
  2-deoxy-D-ribose 5-phosphate = D-glyceraldehyde 3-phosphate + acetaldehyde [RHEA:12821]
